# Glycosaminoglycan biosynthesis - heparan sulfate / heparin - Electrophorus electricus (electric eel)
KEGG pathway eee00534
Organism: Electrophorus electricus (electric eel) (Eukaryotes > Animals > Fishes > Gymnotiformes)
The steps and any description are KEGG's general ones. This genome's genes are matched to them by orthology.
Class: Metabolism > Glycan biosynthesis and metabolism

[Glycosaminoglycan biosynthesis, linkage tetrasaccharide (module M00057, complete in this genome)]
Step 1: [Protein]-L-serine => (Xyl)1 (Ser)1. UDP-D-xylose + [Protein]-L-serine <=> UDP + G00154 (R05925, EC 2.4.2.26). Catalysed by protein xylosyltransferase: xylt2 (113575216), xylt1 (113591639).
Step 2: (Xyl)1 (Ser)1 => (Gal)1 (Xyl)1 (Ser)1. UDP-D-galactose + G00154 <=> UDP + G00155 (R05926, EC 2.4.1.133). Catalysed by xylosylprotein 4-beta-galactosyltransferase: b4galt7 (113573384).
Step 3: (Gal)1 (Xyl)1 (Ser)1 => (Gal)2 (Xyl)1 (Ser)1. UDP-D-galactose + G00155 <=> UDP + G00156 (R05927, EC 2.4.1.134). Catalysed by galactosylxylosylprotein 3-beta-galactosyltransferase: b3galt6 (113585544).
Step 4: (Gal)2 (Xyl)1 (Ser)1 => (Gal)2 (GlcA)1 (Xyl)1 (Ser)1. UDP-D-glucuronate + G00156 <=> UDP + G00157 (R05928, EC 2.4.1.135). Catalysed by galactosylgalactosylxylosylprotein 3-beta-glucuronosyltransferase 3: b3gat3 (113579800).

[Glycosaminoglycan biosynthesis, heparan sulfate backbone (module M00059, complete in this genome)]
Step 1: (Gal)2 (GlcA)1 (Xyl)1 (Ser)1 => (Gal)2 (GlcA)1 (GlcNAc)1 (Xyl)1 (Ser)1. UDP-N-acetyl-D-glucosamine + G00157 <=> UDP + G00162 (R05930, EC 2.4.1.223). Catalysed by alpha-1,4-N-acetylglucosaminyltransferase EXTL2: extl2 (113584240); alpha-1,4-N-acetylglucosaminyltransferase EXTL3: extl3 (113571699).
Step 2: (Gal)2 (GlcA)1 (GlcNAc)1 (Xyl)1 (Ser)1 => (Gal)2 (GlcA)2 (GlcNAc)1 (Xyl)1 (Ser)1. UDP-D-glucuronate + G00162 <=> UDP + G00163 (R05935, EC 2.4.1.225). Catalysed by glucuronyl/N-acetylglucosaminyl transferase EXT1: ext1a (113578814), ext1b (113588018), ext1c (113591568), 113591687; glucuronyl/N-acetylglucosaminyl transferase EXT2: ext2 (113575759).
Step 3: (Gal)2 (GlcA)2 (GlcNAc)1 (Xyl)1 (Ser)1 => (Gal)2 (GlcA)2 (GlcNAc)2 (Xyl)1 (Ser)1. UDP-N-acetyl-D-glucosamine + G00163 <=> UDP + G00164 (R05936, EC 2.4.1.224). Catalysed by alpha-1,4-N-acetylglucosaminyltransferase EXTL3: extl3.

[Further reactions]
  G00164 + UDP-D-glucuronate <=> G00165 + UDP (R10138, EC 2.4.1.225). Catalysed by glucuronyl/N-acetylglucosaminyl transferase EXT1: ext1a, ext1b, ext1c, 113591687; glucuronyl/N-acetylglucosaminyl transferase EXT2: ext2.
  G00165 + UDP-N-acetyl-D-glucosamine <=> G13062 + UDP (R10139, EC 2.4.1.224). Catalysed by glucuronyl/N-acetylglucosaminyl transferase EXT1: ext1a, ext1b, ext1c, 113591687; glucuronyl/N-acetylglucosaminyl transferase EXT2: ext2.

[Other genes on the map]
  hs3st1l1 (113579906): heparan sulfate glucosamine 3-O-sulfotransferase 1-like [K01024; EC 2.8.2.23]
  hs3st1 (113585553): heparan sulfate glucosamine 3-O-sulfotransferase 1-like [K01024; EC 2.8.2.23]
  hs3st1l2 (113585583): heparan sulfate glucosamine 3-O-sulfotransferase 1-like [K01024; EC 2.8.2.23]
  glceb (113572322): D-glucuronyl C5-epimerase B [K01793; EC 5.1.3.17]
  glcea (113584499): D-glucuronyl C5-epimerase B-like [K01793; EC 5.1.3.17]
  hs2st1b (113584530): heparan sulfate 2-O-sulfotransferase HS2ST1 [K02513; EC 2.8.2.-]
  hs2st1a (113588230): heparan sulfate 2-O-sulfotransferase HS2ST1 [K02513; EC 2.8.2.-]
  hs6st1b (113573814): heparan sulfate 6-O-sulfotransferase HS6ST1 [K02514; EC 2.8.2.-]
  ndst1b (113571268): bifunctional heparan sulfate N-deacetylase/N-sulfotransferase 1-like isoform X1 [K02576; EC 3.5.1.-, 2.8.2.8]
  ndst1a (113575599): bifunctional heparan sulfate N-deacetylase/N-sulfotransferase 1-like [K02576; EC 3.5.1.-, 2.8.2.8]
  ndst2b (113577650): bifunctional heparan sulfate N-deacetylase/N-sulfotransferase 2-like [K02577; EC 3.5.1.-, 2.8.2.8]
  ndst2a (113578289): bifunctional heparan sulfate N-deacetylase/N-sulfotransferase 2-like [K02577; EC 3.5.1.-, 2.8.2.8]
  ndst3 (113586476): bifunctional heparan sulfate N-deacetylase/N-sulfotransferase 4-like [K02579; EC 3.5.1.-, 2.8.2.8]
  hs3st2 (113575522): heparan sulfate glucosamine 3-O-sulfotransferase 2-like [K07808; EC 2.8.2.29]
  hs3st3l (113570953): LOW QUALITY PROTEIN: heparan sulfate glucosamine 3-O-sulfotransferase 3A1-like [K07809; EC 2.8.2.30]
  hs3st3b1a (113577881): heparan sulfate glucosamine 3-O-sulfotransferase 3B1-like [K07809; EC 2.8.2.30]
  si:ch211-216b21.2 (113585634): heparan sulfate glucosamine 3-O-sulfotransferase 3A1-like [K07809; EC 2.8.2.30]
  hs6st2 (113579218): heparan sulfate 6-O-sulfotransferase HS6ST2 [K08102; EC 2.8.2.-]
  hs3st5 (113590564): heparan sulfate glucosamine 3-O-sulfotransferase 5 [K08104; EC 2.8.2.23]

[Modules complete in this genome]
  Glycosaminoglycan biosynthesis, linkage tetrasaccharide (M00057)
  Glycosaminoglycan biosynthesis, heparan sulfate backbone (M00059)
